MapMan bin: Lipid metabolism > glycerolipid biosynthesis > phosphatidate > endoplasmic reticulum phosphatidate biosynthesis
Species: Anthoceros agrestis
Database: MapMan bin assignment (PLAZA 5.0)
Identifier: 5.2.1.2
Parent bin: Lipid metabolism > glycerolipid biosynthesis > phosphatidate
Child terms with annotated genes: Lipid metabolism > glycerolipid biosynthesis > phosphatidate > endoplasmic reticulum phosphatidate biosynthesis > NAD-dependent glycerol-3-phosphate dehydrogenase (1); Lipid metabolism > glycerolipid biosynthesis > phosphatidate > endoplasmic reticulum phosphatidate biosynthesis > glycerol-3-phosphate acyltransferase (GPAT4-8) (1); Lipid metabolism > glycerolipid biosynthesis > phosphatidate > endoplasmic reticulum phosphatidate biosynthesis > glycerol-3-phosphate acyltransferase (GPAT9) (2); Lipid metabolism > glycerolipid biosynthesis > phosphatidate > endoplasmic reticulum phosphatidate biosynthesis > lysophosphatidate acyltransferase (LPAT) (4)

Lipid metabolism > glycerolipid biosynthesis > phosphatidate > endoplasmic reticulum phosphatidate biosynthesis > NAD-dependent glycerol-3-phosphate dehydrogenase (1):
AagrBONN_evm.TU.Sc2ySwM_117.1597

Lipid metabolism > glycerolipid biosynthesis > phosphatidate > endoplasmic reticulum phosphatidate biosynthesis > glycerol-3-phosphate acyltransferase (GPAT4-8) (1):
AagrBONN_evm.TU.Sc2ySwM_117.3639

Lipid metabolism > glycerolipid biosynthesis > phosphatidate > endoplasmic reticulum phosphatidate biosynthesis > glycerol-3-phosphate acyltransferase (GPAT9) (2):
- AagrBONN_evm.TU.Sc2ySwM_344.5027
- AagrBONN_evm.TU.Sc2ySwM_344.1475

Lipid metabolism > glycerolipid biosynthesis > phosphatidate > endoplasmic reticulum phosphatidate biosynthesis > lysophosphatidate acyltransferase (LPAT) (4):
- AagrBONN_evm.TU.Sc2ySwM_117.3280
- AagrBONN_evm.TU.Sc2ySwM_117.3300
- AagrBONN_evm.TU.Sc2ySwM_344.2889
- AagrBONN_evm.TU.Sc2ySwM_344.5021
